AGORA2 Clostridium bolteae WAL 14578: Arginine and proline metabolism
Organism: Clostridium bolteae WAL 14578
17 reactions and 19 genes.

- 4-Guanidinobutanoate + H2O ⇌ 4-Aminobutanoate + Urea in the cytosol. 4-Guanidinobutanoate amidinohydrolase, encoded by HMPREF9472_RS12030.
- 5-Deoxyadenosine + H2O → 5-deoxyribose + Adenine in the cytosol. 5-deoxyadenosine nuclosidase, no gene assigned.
- N(2)-acetyl-L-ornithine + 2-Oxoglutarate ⇌ 2-acetamido-5-oxopentanoate + L-glutamate in the cytosol. acetylornithine transaminase (EC 2.6.1.11), encoded by HMPREF9472_RS17150.
- ATP + L-glutamate → ADP + L-Glutamate 5-phosphate in the cytosol. glutamate 5-kinase (EC 2.7.2.11), encoded by HMPREF9472_RS01275.
- L-Glutamate 5-phosphate + H+ + NADPH ⇌ L-Glutamate 5-semialdehyde + NADP+ + phosphate in the cytosol. Glutamate-5-semialdehyde dehydrogenase, reversible (EC 1.2.1.41), encoded by HMPREF9472_RS01285.
- N(2)-acetyl-L-ornithine + L-glutamate ⇌ N-acetyl-L-glutamate(2-) + Ornithine in the cytosol. ornithine transacetylase (EC 2.3.1.35), encoded by HMPREF9472_RS17160.
- N-acetyl-L-glutamate(2-) + ATP → N-acetyl-L-gamma-glutamyl phosphate(3-) + ADP in the cytosol. acetylglutamate kinase (EC 2.7.2.8), encoded by HMPREF9472_RS17155.
- S-Adenosyl-L-methionine + H+ → S-Adenosylmethioninamine + CO2 in the cytosol. Adenosylmethionine Decarboxylase (EC 4.1.1.50), encoded by HMPREF9472_RS11490.
- Allophanate + H2O + 3 H+ → 2 CO2 + 2 Ammonium in the cytosol. allophanate hydrolase (EC 3.5.1.54), encoded by HMPREF9472_RS14710 and HMPREF9472_RS14715.
- ATP + CO2 + Ammonium → ADP + Carbamoyl phosphate + 2 H+ in the cytosol. Carbamate kinase, encoded by HMPREF9472_RS04475 or HMPREF9472_RS10570.
- 4-hydroxy-2-oxoglutarate(2-) ⇌ glyoxylate + Pyruvate in the cytosol. 2-dehydro-3-deoxy-phosphogluconate aldolase (EC 4.1.2.14), encoded by (HMPREF9472_RS04980 or HMPREF9472_RS27145) and (HMPREF9472_RS27145 or HMPREF9472_RS04980).
- 5-Methylthioadenosine + H2O → 5-Methylthio-D-ribose + Adenine in the cytosol. methylthioadenosine nucleosidase (EC 3.2.2.16), encoded by HMPREF9472_RS21845 and HMPREF9472_RS21845.
- 5-Methylthio-D-ribose + ATP → 5-Methylthio-5-deoxy-D-ribose 1-phosphate + ADP + H+ in the cytosol. 5-methylthioribose kinase (EC 2.7.1.100), encoded by HMPREF9472_RS22245.
- 5-Methylthio-5-deoxy-D-ribose 1-phosphate ⇌ 5-Methylthio-5-deoxy-D-ribulose 1-phosphate in the cytosol. 5-Methylthioribose-1-Phosphate Isomerase (EC 5.3.1.23), encoded by HMPREF9472_RS22240.
- 5-Methylthioadenosine + phosphate → 5-Methylthio-5-deoxy-D-ribose 1-phosphate + Adenine in the cytosol. 5-Methylthioadenosine Phosphorylase (EC 2.4.2.28), encoded by HMPREF9472_RS22165.
- NADP+ + L-proline ⇌ 1-Pyrroline-5-carboxylate + 2 H+ + NADPH in the cytosol. L-ProlineNADP+ 5-oxidoreductase (EC 1.5.1.2), encoded by HMPREF9472_RS12100 or HMPREF9472_RS29245.
- NAD+ + L-proline → 1-Pyrroline-5-carboxylate + 2 H+ + NADH in the cytosol. L-ProlineNAD+ 5-Oxidoreductase (EC 1.5.1.2, 1.5.99.8), encoded by HMPREF9472_RS12100 or HMPREF9472_RS29245.

Genes: HMPREF9472_RS12030, HMPREF9472_RS17155, HMPREF9472_RS17150, HMPREF9472_RS11490, HMPREF9472_RS14710, HMPREF9472_RS14715, HMPREF9472_RS04475, HMPREF9472_RS10570, HMPREF9472_RS04980, HMPREF9472_RS27145, HMPREF9472_RS01285, HMPREF9472_RS01275, HMPREF9472_RS21845, HMPREF9472_RS22165, HMPREF9472_RS22240, HMPREF9472_RS22245, HMPREF9472_RS17160, HMPREF9472_RS12100, HMPREF9472_RS29245